Viral life cycle - HIV-1 - Coccinella septempunctata (seven-spotted ladybird)
KEGG pathway cset03250
Organism: Coccinella septempunctata (seven-spotted ladybird) (Eukaryotes > Animals > Insects > Coleoptera)
Projected from a reference pathway through KEGG orthologs, so not all of it need apply to this organism.
Class: Genetic Information Processing > Information processing in viruses

Interactions and regulation (reference wiring, genes placed by orthology)
  Hrs binds TSG101.
  123309370 [TRPO3] binds Cpsf6.
  Cpsf6 binds 123309370 [TRPO3].
  Ran binds 123313014 [XPO1].
  Cdk9 phosphorylates Nelf-A group (Nelf-A, NELF-B, TH1, Nelf-E) and spt4/Spt5/123307307 [SUPT4H1].

Genes
  BicD (123308377): protein bicaudal D [K18739]
  123312421: putative peptidyl-prolyl cis-trans isomerase dodo [K09578; EC 5.2.1.8]
  Snr1 (123320450): SWI/SNF-related matrix-associated actin-dependent regulator of chromatin subfamily B member 1 isoform X1 [K11648]
  Cpsf6 (123309293): cleavage and polyadenylation specificity factor subunit 6 isoform X1 [K14398]
  123309370: transportin-3 [K15436]
  123322799: E3 SUMO-protein ligase RanBP2-like isoform X1 [K12172; EC 2.3.2.-]
  123310749: nuclear pore complex protein Nup153 [K14296]
  nej (123310457): CREB-binding protein isoform X1 [K04498; EC 2.3.1.48]
  123310681: histone acetyltransferase KAT2A isoform X1 [K06062; EC 2.3.1.48]
  Cdk9 (123310959): cyclin-dependent kinase 9 [K02211; EC 2.7.11.22, 2.7.11.23]
  123307860: cyclin-T2 isoform X1 [K15188]
  Su(Tpl) (123318212): RNA polymerase II elongation factor Ell [K15183]
  ear (123315993): protein ENL [K15187]
  Nelf-A (123314383): negative elongation factor A [K15179]
  NELF-B (123313662): negative elongation factor B [K15180]
  TH1 (123321983): negative elongation factor D [K15181]
  Nelf-E (123322917): negative elongation factor E [K15182]
  123307307: transcription elongation factor SPT4-like isoform X1 [K15171]
  spt4 (123318035): transcription elongation factor SPT4 [K15171]
  Spt5 (123320148): transcription elongation factor SPT5 [K15172]
  123313014: exportin-1 [K14290]
  Ran (123313687): GTP-binding nuclear protein Ran [K07936]
  123322070: furin-like protease 1 [K01349; EC 3.4.21.75]
  Fur2 (123314742): furin-like protease 2 isoform X1 [K01349; EC 3.4.21.75]
  Hrs (123317032): hepatocyte growth factor-regulated tyrosine kinase substrate [K12182]
  TSG101 (123317785): tumor susceptibility gene 101 protein [K12183]
  Vps20 (123317992): charged multivesicular body protein 6-A [K12195]
  shrb (123306422): charged multivesicular body protein 4c [K12194]
  ALiX (123318858): programmed cell death 6-interacting protein [K12200]
  Vps4 (123313694): vacuolar protein sorting-associated protein 4 [K12196]
  123308240: vacuolar protein sorting-associated protein 4-like [K12196]
